KBase model GCF_000172995.2: Transport
Organism: Halogeometricum borinquense DSM 11551
39 reactions and 51 genes.
The model file names no subsystems; reactions are grouped by the subsystem or pathway that their identifiers have in BiGG, VMH, KEGG or MetaCyc, so a group may be only a fragment of its pathway.

1. Lead (Pb+2) ABC transporter
   H2O [cytosol] + ATP [cytosol] + Pb [cytosol] -> ADP [cytosol] + Phosphate [cytosol] + H+ [cytosol] + Pb [extracellular space]
   Genes: HBOR_RS16315 and HBOR_RS14865 and HBOR_RS01960 and HBOR_RS15755 and HBOR_RS04160

2. oligopeptide-transporting ATPase, EC 3.6.3.23, 3.A.1.5.-
   H2O [cytosol] + ATP [cytosol] + L-alanylglycine [extracellular space] -> ADP [cytosol] + Phosphate [cytosol] + H+ [cytosol] + L-alanylglycine [cytosol]
   Genes: (HBOR_RS01610 and HBOR_RS01880 and HBOR_RS02840 and HBOR_RS14535 and HBOR_RS10920) or (HBOR_RS14520 and HBOR_RS02850) or (HBOR_RS14540 and HBOR_RS02845 and HBOR_RS14515 and HBOR_RS18920 and HBOR_RS10915) or HBOR_RS01885 or (HBOR_RS18905 and HBOR_RS02860 and HBOR_RS10900 and HBOR_RS01590 and HBOR_RS16900)

3. Dipeptide transport via ABC system (ala-thr), EC 3.A.1.5.-
   H2O [cytosol] + ATP [cytosol] + ala-L-Thr-L [extracellular space] -> ADP [cytosol] + Phosphate [cytosol] + H+ [cytosol] + ala-L-Thr-L [cytosol]
   Genes: (HBOR_RS01610 and HBOR_RS01880 and HBOR_RS02840 and HBOR_RS14535 and HBOR_RS10920) or (HBOR_RS14520 and HBOR_RS02850) or (HBOR_RS14540 and HBOR_RS02845 and HBOR_RS14515 and HBOR_RS18920 and HBOR_RS10915) or HBOR_RS01885 or (HBOR_RS18905 and HBOR_RS02860 and HBOR_RS10900 and HBOR_RS01590 and HBOR_RS16900)

4. phosphate ABC transporter permease protein
   PPi [cytosol] + H+ [cytosol] -> PPi [extracellular space] + H+ [extracellular space]
   Genes: HBOR_RS01190 and HBOR_RS14210 and HBOR_RS01185

5. Dipeptide transport via ABC system (ala-glu), EC 3.A.1.5.-
   H2O [cytosol] + ATP [cytosol] + ala-L-glu-L [extracellular space] -> ADP [cytosol] + Phosphate [cytosol] + H+ [cytosol] + ala-L-glu-L [cytosol]
   Genes: (HBOR_RS01610 and HBOR_RS01880 and HBOR_RS02840 and HBOR_RS14535 and HBOR_RS10920) or (HBOR_RS14520 and HBOR_RS02850) or (HBOR_RS14540 and HBOR_RS02845 and HBOR_RS14515 and HBOR_RS18920 and HBOR_RS10915) or HBOR_RS01885 or (HBOR_RS18905 and HBOR_RS02860 and HBOR_RS10900 and HBOR_RS01590 and HBOR_RS16900)

6. oligopeptide-transporting ATPase, EC 3.6.3.23, 3.A.1.5.-
   H2O [cytosol] + ATP [cytosol] + Cys-Gly [extracellular space] -> ADP [cytosol] + Phosphate [cytosol] + H+ [cytosol] + Cys-Gly [cytosol]
   Genes: (HBOR_RS01610 and HBOR_RS01880 and HBOR_RS02840 and HBOR_RS14535 and HBOR_RS10920) or (HBOR_RS14520 and HBOR_RS02850) or (HBOR_RS14540 and HBOR_RS02845 and HBOR_RS14515 and HBOR_RS18920 and HBOR_RS10915) or HBOR_RS01885 or (HBOR_RS18905 and HBOR_RS02860 and HBOR_RS10900 and HBOR_RS01590 and HBOR_RS16900)

7. Ammonia transport via diffusion
   NH3 [extracellular space] <-> NH3 [cytosol]
   Genes: HBOR_RS00645

8. oligopeptide-transporting ATPase, EC 3.6.3.23, 3.A.1.5.-
   H2O [cytosol] + ATP [cytosol] + Gly-Met [extracellular space] -> ADP [cytosol] + Phosphate [cytosol] + H+ [cytosol] + Gly-Met [cytosol]
   Genes: (HBOR_RS01610 and HBOR_RS01880 and HBOR_RS02840 and HBOR_RS14535 and HBOR_RS10920) or (HBOR_RS14520 and HBOR_RS02850) or (HBOR_RS14540 and HBOR_RS02845 and HBOR_RS14515 and HBOR_RS18920 and HBOR_RS10915) or HBOR_RS01885 or (HBOR_RS18905 and HBOR_RS02860 and HBOR_RS10900 and HBOR_RS01590 and HBOR_RS16900)

9. cytochrome oxidase bo3 (ubiquinol-8: 2.5 protons)
   0.5 O2 [cytosol] + 2.5 H+ [cytosol] + Ubiquinol-8 [cytosol] -> H2O [cytosol] + 2.5 H+ [extracellular space] + Ubiquinone-8 [cytosol]
   Genes: (HBOR_RS13205 and cydB [HBOR_RS13210]) or sdhC [HBOR_RS06230] or (HBOR_RS11475 and HBOR_RS16825 and HBOR_RS16830)

10. oligopeptide-transporting ATPase, EC 3.6.3.23, 3.A.1.5.-
   H2O [cytosol] + ATP [cytosol] + ala-L-asp-L [extracellular space] -> ADP [cytosol] + Phosphate [cytosol] + H+ [cytosol] + ala-L-asp-L [cytosol]
   Genes: (HBOR_RS01610 and HBOR_RS01880 and HBOR_RS02840 and HBOR_RS14535 and HBOR_RS10920) or (HBOR_RS14520 and HBOR_RS02850) or (HBOR_RS14540 and HBOR_RS02845 and HBOR_RS14515 and HBOR_RS18920 and HBOR_RS10915) or HBOR_RS01885 or (HBOR_RS18905 and HBOR_RS02860 and HBOR_RS10900 and HBOR_RS01590 and HBOR_RS16900)

11. Gly-Phe ABC transporters, EC 3.A.1.5.-
   H2O [cytosol] + ATP [cytosol] + Gly-Phe [extracellular space] -> ADP [cytosol] + Phosphate [cytosol] + H+ [cytosol] + Gly-Phe [cytosol]
   Genes: (HBOR_RS01610 and HBOR_RS01880 and HBOR_RS02840 and HBOR_RS14535 and HBOR_RS10920) or (HBOR_RS14520 and HBOR_RS02850) or (HBOR_RS14540 and HBOR_RS02845 and HBOR_RS14515 and HBOR_RS18920 and HBOR_RS10915) or HBOR_RS01885 or (HBOR_RS18905 and HBOR_RS02860 and HBOR_RS10900 and HBOR_RS01590 and HBOR_RS16900)

12. Gly-Cys ABC transporters, EC 3.A.1.5.-
   H2O [cytosol] + ATP [cytosol] + Gly-Cys [extracellular space] -> ADP [cytosol] + Phosphate [cytosol] + H+ [cytosol] + Gly-Cys [cytosol]
   Genes: (HBOR_RS01610 and HBOR_RS01880 and HBOR_RS02840 and HBOR_RS14535 and HBOR_RS10920) or (HBOR_RS14520 and HBOR_RS02850) or (HBOR_RS14540 and HBOR_RS02845 and HBOR_RS14515 and HBOR_RS18920 and HBOR_RS10915) or HBOR_RS01885 or (HBOR_RS18905 and HBOR_RS02860 and HBOR_RS10900 and HBOR_RS01590 and HBOR_RS16900)

13. oligopeptide-transporting ATPase, EC 3.6.3.23, 3.A.1.5.-
   H2O [cytosol] + ATP [cytosol] + Gly-Gln [extracellular space] -> ADP [cytosol] + Phosphate [cytosol] + H+ [cytosol] + Gly-Gln [cytosol]
   Genes: (HBOR_RS01610 and HBOR_RS01880 and HBOR_RS02840 and HBOR_RS14535 and HBOR_RS10920) or (HBOR_RS14520 and HBOR_RS02850) or (HBOR_RS14540 and HBOR_RS02845 and HBOR_RS14515 and HBOR_RS18920 and HBOR_RS10915) or HBOR_RS01885 or (HBOR_RS18905 and HBOR_RS02860 and HBOR_RS10900 and HBOR_RS01590 and HBOR_RS16900)

14. ATP phosphohydrolase (vitamin B12-importing), EC 3.6.3.33
   H2O [cytosol] + ATP [cytosol] + Vitamin B12r [extracellular space] -> ADP [cytosol] + Phosphate [cytosol] + H+ [cytosol] + Vitamin B12r [cytosol]
   Genes: HBOR_RS10625 and HBOR_RS11095 and HBOR_RS11695 and HBOR_RS11105 and btuC [HBOR_RS11100]

15. Inorganic phosphate transporter, EC 2.A.20.-.-
   Phosphate [cytosol] + H+ [cytosol] -> Phosphate [extracellular space] + H+ [extracellular space]
   Genes: HBOR_RS01190 and HBOR_RS14210 and HBOR_RS01185

16. Gly-Try ABC transporters, EC 3.A.1.5.-
   H2O [cytosol] + ATP [cytosol] + Gly-Tyr [extracellular space] -> ADP [cytosol] + Phosphate [cytosol] + H+ [cytosol] + Gly-Tyr [cytosol]
   Genes: (HBOR_RS01610 and HBOR_RS01880 and HBOR_RS02840 and HBOR_RS14535 and HBOR_RS10920) or (HBOR_RS14520 and HBOR_RS02850) or (HBOR_RS14540 and HBOR_RS02845 and HBOR_RS14515 and HBOR_RS18920 and HBOR_RS10915) or HBOR_RS01885 or (HBOR_RS18905 and HBOR_RS02860 and HBOR_RS10900 and HBOR_RS01590 and HBOR_RS16900)

17. Proton sodium antiport
   H+ [cytosol] + Na+ [extracellular space] <-> H+ [extracellular space] + Na+ [cytosol]
   Genes: (HBOR_RS18160 and HBOR_RS08865 and HBOR_RS12440 and HBOR_RS15510) or (HBOR_RS12440 and HBOR_RS15510 and HBOR_RS18160 and HBOR_RS08865 and arcD [HBOR_RS12870])

18. cobalt transport in/out via permease (no H+)
   Co2+ [cytosol] <-> Co2+ [extracellular space]
   Genes: corA [HBOR_RS07430]

19. oligopeptide-transporting ATPase, EC 3.6.3.23, 3.A.1.5.-
   H2O [cytosol] + ATP [cytosol] + Ala-Leu [extracellular space] -> ADP [cytosol] + Phosphate [cytosol] + H+ [cytosol] + Ala-Leu [cytosol]
   Genes: (HBOR_RS01610 and HBOR_RS01880 and HBOR_RS02840 and HBOR_RS14535 and HBOR_RS10920) or (HBOR_RS14520 and HBOR_RS02850) or (HBOR_RS14540 and HBOR_RS02845 and HBOR_RS14515 and HBOR_RS18920 and HBOR_RS10915) or HBOR_RS01885 or (HBOR_RS18905 and HBOR_RS02860 and HBOR_RS10900 and HBOR_RS01590 and HBOR_RS16900)

20. oligopeptide-transporting ATPase, EC 3.6.3.23
   H2O [cytosol] + ATP [cytosol] + gly-asp-L [extracellular space] -> ADP [cytosol] + Phosphate [cytosol] + H+ [cytosol] + gly-asp-L [cytosol]
   Genes: (HBOR_RS01610 and HBOR_RS01880 and HBOR_RS02840 and HBOR_RS14535 and HBOR_RS10920) or (HBOR_RS14520 and HBOR_RS02850) or (HBOR_RS14540 and HBOR_RS02845 and HBOR_RS14515 and HBOR_RS18920 and HBOR_RS10915) or HBOR_RS01885 or (HBOR_RS18905 and HBOR_RS02860 and HBOR_RS10900 and HBOR_RS01590 and HBOR_RS16900)

21. Hypoxanthine ion-coupled transport
   H+ [extracellular space] + HYXN [extracellular space] <-> H+ [cytosol] + HYXN [cytosol]
   Genes: HBOR_RS13705

22. Dipeptide transport via ABC system (gly-pro-L), EC 3.A.1.5.-
   H2O [cytosol] + ATP [cytosol] + gly-pro-L [extracellular space] -> ADP [cytosol] + Phosphate [cytosol] + H+ [cytosol] + gly-pro-L [cytosol]
   Genes: (HBOR_RS01610 and HBOR_RS01880 and HBOR_RS02840 and HBOR_RS14535 and HBOR_RS10920) or (HBOR_RS14520 and HBOR_RS02850) or (HBOR_RS14540 and HBOR_RS02845 and HBOR_RS14515 and HBOR_RS18920 and HBOR_RS10915) or HBOR_RS01885 or (HBOR_RS18905 and HBOR_RS02860 and HBOR_RS10900 and HBOR_RS01590 and HBOR_RS16900)

23. cytochrome-c oxidase (H+/e- = 2), EC 1.9.3.1
   0.5 O2 [cytosol] + 6 H+ [cytosol] + 2 Cytochrome c2+ [cytosol] <-> H2O [cytosol] + 4 H+ [extracellular space] + 2 Cytochrome c3+ [cytosol]
   Genes: ctaD [HBOR_RS11200] and coxB [HBOR_RS10580] and HBOR_RS08750 and HBOR_RS07605 and HBOR_RS10145 and coxB [HBOR_RS07600]

24. Gly-Leu ABC transporters, EC 3.A.1.5.-
   H2O [cytosol] + ATP [cytosol] + Gly-Leu [extracellular space] -> ADP [cytosol] + Phosphate [cytosol] + H+ [cytosol] + Gly-Leu [cytosol]
   Genes: (HBOR_RS01610 and HBOR_RS01880 and HBOR_RS02840 and HBOR_RS14535 and HBOR_RS10920) or (HBOR_RS14520 and HBOR_RS02850) or (HBOR_RS14540 and HBOR_RS02845 and HBOR_RS14515 and HBOR_RS18920 and HBOR_RS10915) or HBOR_RS01885 or (HBOR_RS18905 and HBOR_RS02860 and HBOR_RS10900 and HBOR_RS01590 and HBOR_RS16900)

25. Biotin ABC transporter
   H2O [cytosol] + ATP [cytosol] + BIOT [extracellular space] -> ADP [cytosol] + Phosphate [cytosol] + H+ [cytosol] + BIOT [cytosol]
   Genes: HBOR_RS00330

26. O2 transport via diffusion
   O2 [extracellular space] <-> O2 [cytosol]

27. Vitamin ABC transport
   H2O [cytosol] + ATP [cytosol] + Vitamin B12 [extracellular space] -> ADP [cytosol] + Phosphate [cytosol] + H+ [cytosol] + Vitamin B12 [cytosol]
   Genes: HBOR_RS10625 and HBOR_RS11095 and HBOR_RS11695 and HBOR_RS11105 and btuC [HBOR_RS11100]

28. Dipeptide transport via ABC system (gly-glu)
   H2O [cytosol] + ATP [cytosol] + gly-glu-L [extracellular space] -> ADP [cytosol] + Phosphate [cytosol] + H+ [cytosol] + gly-glu-L [cytosol]
   Genes: (HBOR_RS01610 and HBOR_RS01880 and HBOR_RS02840 and HBOR_RS14535 and HBOR_RS10920) or (HBOR_RS14520 and HBOR_RS02850) or (HBOR_RS14540 and HBOR_RS02845 and HBOR_RS14515 and HBOR_RS18920 and HBOR_RS10915) or HBOR_RS01885 or (HBOR_RS18905 and HBOR_RS02860 and HBOR_RS10900 and HBOR_RS01590 and HBOR_RS16900)

29. oligopeptide-transporting ATPase, EC 3.6.3.23, 3.A.1.5.-
   H2O [cytosol] + ATP [cytosol] + Ala-Gln [extracellular space] -> ADP [cytosol] + Phosphate [cytosol] + H+ [cytosol] + Ala-Gln [cytosol]
   Genes: (HBOR_RS01610 and HBOR_RS01880 and HBOR_RS02840 and HBOR_RS14535 and HBOR_RS10920) or (HBOR_RS14520 and HBOR_RS02850) or (HBOR_RS14540 and HBOR_RS02845 and HBOR_RS14515 and HBOR_RS18920 and HBOR_RS10915) or HBOR_RS01885 or (HBOR_RS18905 and HBOR_RS02860 and HBOR_RS10900 and HBOR_RS01590 and HBOR_RS16900)

30. Dipeptide transport via ABC system (met-ala), EC 3.A.1.5.-
   H2O [cytosol] + ATP [cytosol] + met-L-ala-L [extracellular space] -> ADP [cytosol] + Phosphate [cytosol] + H+ [cytosol] + met-L-ala-L [cytosol]
   Genes: (HBOR_RS01610 and HBOR_RS01880 and HBOR_RS02840 and HBOR_RS14535 and HBOR_RS10920) or (HBOR_RS14520 and HBOR_RS02850) or (HBOR_RS14540 and HBOR_RS02845 and HBOR_RS14515 and HBOR_RS18920 and HBOR_RS10915) or HBOR_RS01885 or (HBOR_RS18905 and HBOR_RS02860 and HBOR_RS10900 and HBOR_RS01590 and HBOR_RS16900)

31. Dipeptide transport via ABC system (gly-asn), EC 3.A.1.5.-
   H2O [cytosol] + ATP [cytosol] + gly-asn-L [extracellular space] -> ADP [cytosol] + Phosphate [cytosol] + H+ [cytosol] + gly-asn-L [cytosol]
   Genes: (HBOR_RS01610 and HBOR_RS01880 and HBOR_RS02840 and HBOR_RS14535 and HBOR_RS10920) or (HBOR_RS14520 and HBOR_RS02850) or (HBOR_RS14540 and HBOR_RS02845 and HBOR_RS14515 and HBOR_RS18920 and HBOR_RS10915) or HBOR_RS01885 or (HBOR_RS18905 and HBOR_RS02860 and HBOR_RS10900 and HBOR_RS01590 and HBOR_RS16900)

32. oligopeptide-transporting ATPase, EC 3.6.3.23, 3.A.1.5.-
   H2O [cytosol] + ATP [cytosol] + Ala-His [extracellular space] -> ADP [cytosol] + Phosphate [cytosol] + H+ [cytosol] + Ala-His [cytosol]
   Genes: (HBOR_RS01610 and HBOR_RS01880 and HBOR_RS02840 and HBOR_RS14535 and HBOR_RS10920) or (HBOR_RS14520 and HBOR_RS02850) or (HBOR_RS14540 and HBOR_RS02845 and HBOR_RS14515 and HBOR_RS18920 and HBOR_RS10915) or HBOR_RS01885 or (HBOR_RS18905 and HBOR_RS02860 and HBOR_RS10900 and HBOR_RS01590 and HBOR_RS16900)

33. CO2 transporter via diffusion
   CO2 [extracellular space] <-> CO2 [cytosol]

34. sulfate transport in via proton symport, EC 2.A.53.-.-
   Sulfate [extracellular space] + H+ [extracellular space] -> Sulfate [cytosol] + H+ [cytosol]

35. chlorideion transport out via diffusion
   Cl- [extracellular space] -> Cl- [cytosol]

36. Copper transport via ABC system
   H2O [cytosol] + ATP [cytosol] + Cu2+ [extracellular space] -> ADP [cytosol] + Phosphate [cytosol] + Cu2+ [cytosol] + H+ [cytosol]
   Genes: HBOR_RS16315 and HBOR_RS14865 and HBOR_RS01960 and HBOR_RS15755 and HBOR_RS04160

37. Copper-transporting ATPase, EC 3.6.3.-, 3.6.3.4, 3.A.3.-.-
   H2O [cytosol] + ATP [cytosol] + Cu2+ [cytosol] -> ADP [cytosol] + Phosphate [cytosol] + Cu2+ [extracellular space] + H+ [cytosol]
   Genes: HBOR_RS16315 and HBOR_RS14865 and HBOR_RS01960 and HBOR_RS15755 and HBOR_RS04160

38. Mg2+-importing ATPase, EC 3.6.3.2, 7.2.2.m
   H2O [cytosol] + ATP [cytosol] + Mg [extracellular space] -> ADP [cytosol] + Phosphate [cytosol] + H+ [cytosol] + Mg [cytosol]

39. magnesium transport in/out via permease (no H+), EC 1.A.35.-.-
   Mg [cytosol] <-> Mg [extracellular space]
   Genes: corA [HBOR_RS07430]